DTDP-L-rhamnose biosynthesis in Capnocytophaga canimorsus Cc5

Class: Carbohydrate biosynthesis. Proteins placed by automatic annotation (unreviewed entries).

Member: dTDP-4-dehydrorhamnose 3,5-epimerase (EC 5.1.3.13). Genes: Ccan_23430 (F9YVV5)
  dTDP-4-dehydro-6-deoxy-alpha-D-glucose = dTDP-4-dehydro-beta-L-rhamnose [RHEA:16969]
Member: dTDP-4-dehydrorhamnose reductase (EC 1.1.1.133). Genes: Ccan_23440 (F9YVV6)
  dTDP-beta-L-rhamnose + NADP(+) = dTDP-4-dehydro-beta-L-rhamnose + NADPH + H(+) [RHEA:21796]
